Pathway: Teichoic acid biosynthesis - Serratia nevei
KEGG pathway snev00552
Organism: Serratia nevei (Prokaryotes > Bacteria > Enterobacteria > Serratia)
The steps and any description are KEGG's general ones. This genome's genes are matched to them by orthology.
Class: Metabolism > Glycan biosynthesis and metabolism

Teichoic acids (TAs) are a class of cell surface glycopolymers found in the cell wall of Gram-positive bacteria. They are anionic polymers consisting of glycerol phosphate (GroP) or ribitol phosphate (RboP) repeat units linked by phosphodiester bonds. There are two types of teichoic acids: wall teichoic acid (WTA), which is attached to peptidoglycan by a disaccharide linkage unit, and lipoteichoic acid (LTA), which is attached to the plasma membrane by the Glc-DAG anchor. The repat units of both WTA and LTA may further be modified by glycosyl residues and/or D-alanine esters, generating structural variations.

Reactions
  di-trans,poly-cis-Undecaprenyl diphosphate => di-trans,poly-cis-Undecaprenyl phosphate. di-trans,poly-cis-Undecaprenyl diphosphate + H2O <=> di-trans,poly-cis-Undecaprenyl phosphate + Orthophosphate (R05627, EC 3.6.1.27). Catalysed by undecaprenyl-diphosphatase: bacA (OI978_09790); undecaprenyl-diphosphatase: ybjG (OI978_25525).
  UDP-N-acetyl-D-glucosamine + di-trans,poly-cis-Undecaprenyl phosphate => N-Acetyl-alpha-D-glucosaminyl-diphospho-ditrans,octacis-undecaprenol. UDP-N-acetyl-D-glucosamine + di-trans,poly-cis-Undecaprenyl phosphate <=> N-Acetyl-alpha-D-glucosaminyl-diphospho-ditrans,octacis-undecaprenol + UMP (R12859, EC 2.7.8.33). Catalysed by UDP-GlcNAc:undecaprenyl-phosphate/decaprenyl-phosphate GlcNAc-1-phosphate transferase: wecA (OI978_05795), wecA (OI978_18020).
